One subsystem of KBase model GCF_000191585.1, a genome-scale metabolic model of Methanobacterium lacus: 10 reactions.
The model file names no subsystems; reactions are grouped by the subsystem or pathway that their identifiers have in BiGG, VMH, KEGG or MetaCyc, so a group may be only a fragment of its pathway.

1. LPS heptose kinase I (LPS core synthesis)
   ATP + heptosyl-heptosyl-kdo2-lipidA -> ADP + 4 H+ + phospho-heptosyl-heptosyl-kdo2-lipidA  (cytosol)

2. heptosyltransferase III (LPS core synthesis)
   ADP-L-glycero-D-manno-heptose + phospho-heptosyl-heptosyl-kdo2-lipidA -> ADP + heptosyl-phospho-heptosyl-heptosyl-kdo2-lipidA  (cytosol)

3. LPS heptose kinase II (LPS core synthesis)
   ATP + heptosyl-phospho-heptosyl-heptosyl-kdo2-lipidA -> ADP + H+ + phospho-heptosyl-phospho-heptosyl-heptosyl-kdo2-lipidA  (cytosol)

4. 3-deoxy-D-manno-octulosonic acid transferase III (LPS core biosynthesis)
   CMP-KDO + phospho-heptosyl-phospho-heptosyl-heptosyl-kdo2-lipidA -> CMP + H+ + kdo-phospho-heptosyl-phospho-heptosyl-heptosyl-kdo2-lipidA  (cytosol)

5. rhamnosyltransferase I (LPS core biosynthesis)
   4 H+ + dTDP-rhamnose + kdo-phospho-heptosyl-phospho-heptosyl-heptosyl-kdo2-lipidA -> dTDP + inner core oligosaccharide lipid A  (cytosol)

6. glucosyltransferase I (LPS core synthesis)
   UDP-glucose + inner core oligosaccharide lipid A -> UDP + 4 H+ + glucosyl-inner core oligosaccharide lipid A  (cytosol)

7. galactosyltransferase I (LPS core synthesis)
   UDP-glucose + glucosyl-inner core oligosaccharide lipid A -> UDP + galactosyl-glucosyl-inner core oligosaccharide lipid A  (cytosol)

8. glucosyltransferase II (LPS core synthesis)
   UDP-glucose + galactosyl-glucosyl-inner core oligosaccharide lipid A -> UDP + glucosyl-galactosyl-glucosyl-inner core oligosaccharide lipid A  (cytosol)

9. glucosyltransferase III (LPS core synthesis)
   UDP-glucose + glucosyl-galactosyl-glucosyl-inner core oligosaccharide lipid A -> UDP + glucosyl-glucosyl-galactosyl-glucosyl-inner core oligosaccharide lipid A  (cytosol)

10. heptosyltransferase IV (LPS core synthesis)
   ADP-L-glycero-D-manno-heptose + glucosyl-glucosyl-galactosyl-glucosyl-inner core oligosaccharide lipid A -> ADP + core oligosaccharide lipid A  (cytosol)

Subsystem: Lipopolysaccharide Biosynthesis / Recycling